A KEGG organism pathway
Organism: Campylobacter gracilis (Prokaryotes > Bacteria > Campylobacterota > Campylobacter)
Projected from a reference pathway through KEGG orthologs, so not all of it need apply to this organism.

Reactions:
  D-Glucose 1-phosphate => UDP-glucose. UTP + D-Glucose 1-phosphate <=> Diphosphate + UDP-glucose (R00289, EC 2.7.7.9). Catalysed by UTP--glucose-1-phosphate uridylyltransferase: galU (CGRAC_0570).
  D-Ribulose 5-phosphate <=> D-Xylulose 5-phosphate (R01529, EC 5.1.3.1). Catalysed by ribulose-phosphate 3-epimerase: rpe (CGRAC_1687).
  D-Ribulose 1-phosphate <=> Glycerone phosphate + Glycolaldehyde (R12696, EC 4.1.2.17). Catalysed by L-fuculose-phosphate aldolase: CGRAC_1284.

This pathway is Pentose and glucuronate interconversions - Campylobacter gracilis.
KEGG pathway cgra00040
Class: Metabolism > Carbohydrate metabolism
